One subsystem of EMBL GEMs Anaerobium acetethylicum GluBS11, a genome-scale metabolic model of Anaerobium acetethylicum GluBS11: 4 reactions and 3 genes.
The model file names no subsystems; reactions are grouped by the subsystem or pathway that their identifiers have in BiGG, VMH, KEGG or MetaCyc, so a group may be only a fragment of its pathway.

- ATP [cytosol] + H2O [cytosol] + Calcium [extracellular space] -> ADP [cytosol] + Calcium [cytosol] + H+ [cytosol] + Phosphate [cytosol]. Calcium transport via ABC system (EC 3.6.3.8), encoded by WP_091233723.1.
- 2 H+ [cytosol] + Nitrate [cytosol] + Ubiquinol-8 [cytosol] -> H2O [cytosol] + Nitrite [cytosol] + Ubiquinone-8 [cytosol] + 2 H+ [periplasm]. Nitrate reductase (Ubiquinol-8) (periplasm), no gene assigned.
- 5 H+ + 3 NADH + Nitrite -> 2 H2O + 3 NAD+ + Ammonium in the cytosol. Nitrite Reductase (NADH) (EC 1.7.1.4), encoded by WP_091235186.1.
- H+ + NADPH + Oxidized thioredoxin -> NADP+ + Reduced thioredoxin in the cytosol. Thioredoxin reductase (NADPH) (EC 1.8.1.9), encoded by WP_091232793.1.

Subsystem: Oxidative Phosphorylation